sucrose biosynthesis I (from photosynthesis)

Organism: Brassica rapa ssp. Pekinensis
Source: ChinesecabbageCyc enzyme list, placed on PMN pathways by enzyme name (computationally predicted pathway/genome database)

Identifier: SUCSYN-PWY
Synonyms: sucrose biosynthesis I (from Calvin cycle intermediates); sucrose biosynthesis I
Pathway class: Sucrose Biosynthesis
Sub-pathways: UDP-α-D-glucose biosynthesis I
Linked pathways: glycerone phosphate -> Calvin-Benson-Bassham cycle; 3-phospho-D-glycerate -> Calvin-Benson-Bassham cycle
Expected taxonomic range: Cyanobacteriota; Viridiplantae
Evidence in the reference record: experimental
References: PMID 21253566, 15012202

Summary (from the reference record of this pathway):
Triose phosphate, the product of photosynthetic carbon fixation, is transported from the chloroplast into the cytoplasm. In the cytoplasm, it is transformed to hexose phosphate by enzymes of the gluconeogenesis pathway. These hexoses are used in sucrose biosynthesis in the cytoplasm. Sucrose is thus the principal product of carbon fixation during photosynthesis. It is the form in which most fixed organic carbon is translocated from photosynthetic tissue to non-photosynthetic organs. Sucrose provides substrates for storage glycosides such as starch and fructans. Storage glycosides including sucrose are mobilized and utilized during seed germination and plant growth. The last step of sucrose biosynthesis involves the enzymatic reaction of either sucrose-6-phosphate phosphorylase, or sucrose synthase. The latter one was speculated not to be the case in vivo. Under most physiological conditions, sucrose synthase is usually assigned a role in sucrose cleavage rather than its synthesis.

Reaction steps:
1. 3-phospho-D-glycerate + ATP <=> 3-phospho-D-glyceroyl phosphate + ADP (EC 2.7.2.3; PHOSGLYPHOS-RXN)
   enzyme: phosphoglycerate kinase, encoded by BRAA03G035940.3.5C, BRAA05G035340.3.5C, BRAA07G027150.3.5C, BRAA01G039870.3.5C, BRAA07G043420.3.5C, BRAA02G026270.3.5C
2. H+ + 3-phospho-D-glyceroyl phosphate + NADH <=> D-glyceraldehyde 3-phosphate + phosphate + NAD+ (EC 1.2.1.12; GAPOXNPHOSPHN-RXN)
   enzyme: glyceraldehyde-3-phosphate dehydrogenase, encoded by BRAA03G031930.3.5C, BRAA09G061970.3.5C, BRAA09G062400.3.5C, BRAA05G043470.3.5C, BRAA06G008970.3.5C, BRAA06G009790.3.5C, BRAA06G012220.3.5C, BRAA06G039530.3.5C, BRAA07G027160.3.5C, BRAA01G044400.3.5C, BRAA08G007500.3.5C, BRAA02G026220.3.5C, BRAA02G038480.3.5C, BRAA02G039840.3.5C, BRAA08G031050.3.5C
3. glycerone phosphate + D-glyceraldehyde 3-phosphate <=> β-D-fructofuranose 1,6-bisphosphate (EC 4.1.2.13; F16ALDOLASE-RXN)
   enzyme: fructose-bisphosphate aldolase, encoded by BRAA04G007100.3.5C, BRAA04G016600.3.5C, BRAA09G045970.3.5C, BRAA04G027200.3.5C, BRAA09G057310.3.5C, BRAA10G032480.3.5C, BRAA01G000220.3.5C, BRAA01G017330.3.5C, BRAA06G046000.3.5C, BRAA07G021770.3.5C, BRAA08G023150.3.5C, BRAA02G035630.3.5C
4. β-D-fructofuranose 1,6-bisphosphate + H2O => β-D-fructofuranose 6-phosphate + phosphate (EC 3.1.3.11; F16BDEPHOS-RXN; location: periplasm (sensu Gram-negative Bacteria), cytosol)
   enzyme: fructose-1,6-bisphosphatase, encoded by BRAA04G006130.3.5C, BRAA09G046830.3.5C, BRAA09G051650.3.5C, BRAA05G011790.3.5C, BRAA06G029030.3.5C, BRAA01G025390.3.5C, BRAA08G006290.3.5C
5. β-D-fructofuranose 6-phosphate <=> α-D-glucose 6-phosphate (EC 5.3.1.9; PGLUCISOM-RXN)
   enzyme: glucose-6-phosphate isomerase, encoded by BRAA09G020290.3.5C, BRAA03G052860.3.5C, BRAA01G015430.3.5C, BRAA07G010240.3.5C
[UDP-α-D-glucose biosynthesis I]
6. D-glucopyranose 6-phosphate <=> α-D-glucopyranose 1-phosphate (EC 5.4.2.2; PHOSPHOGLUCMUT-RXN)
   enzyme: phosphoglucomutase, encoded by BRAA09G041680.3.5C, BRAA10G010630.3.5C, BRAA07G036670.3.5C, BRAA02G007230.3.5C, BRAA08G027150.3.5C
7. α-D-glucopyranose 1-phosphate + UTP + H+ <=> UDP-α-D-glucose + diphosphate (EC 2.7.7.64, 2.7.7.9; GLUC1PURIDYLTRANS-RXN)
   no enzyme is linked to this step in the database
8. UDP-α-D-glucose + β-D-fructofuranose 6-phosphate => sucrose 6F-phosphate + UDP + H+ (EC 2.4.1.14; SUCROSE-PHOSPHATE-SYNTHASE-RXN)
   enzyme: sucrose phosphate synthase, encoded by BRAA10G003400.3.5C, BRAA10G020370.3.5C, BRAA06G033920.3.5C, BRAA02G008920.3.5C, BRAA02G030080.3.5C, BRAA03G004660.3.5C
   follows step 4
9. sucrose 6F-phosphate + H2O => sucrose + phosphate (EC 3.1.3.24; SUCROSE-PHOSPHATASE-RXN)
   enzyme: sucrose phosphate phosphatase, encoded by BRAA03G018610.3.5C, BRAA09G034550.3.5C, BRAA04G005950.3.5C, BRAA04G007580.3.5C, BRAA09G047100.3.5C, BRAA04G026670.3.5C, BRAA05G018770.3.5C, BRAA08G002960.3.5C

Genes (63): BRAA03G035940.3.5C, BRAA05G035340.3.5C, BRAA07G027150.3.5C, BRAA01G039870.3.5C, BRAA07G043420.3.5C, BRAA02G026270.3.5C, BRAA03G031930.3.5C, BRAA09G061970.3.5C, BRAA09G062400.3.5C, BRAA05G043470.3.5C, BRAA06G008970.3.5C, BRAA06G009790.3.5C, BRAA06G012220.3.5C, BRAA06G039530.3.5C, BRAA07G027160.3.5C, BRAA01G044400.3.5C, BRAA08G007500.3.5C, BRAA02G026220.3.5C, BRAA02G038480.3.5C, BRAA02G039840.3.5C, BRAA08G031050.3.5C, BRAA04G007100.3.5C, BRAA04G016600.3.5C, BRAA09G045970.3.5C, BRAA04G027200.3.5C, BRAA09G057310.3.5C, BRAA10G032480.3.5C, BRAA01G000220.3.5C, BRAA01G017330.3.5C, BRAA06G046000.3.5C, BRAA07G021770.3.5C, BRAA08G023150.3.5C, BRAA02G035630.3.5C, BRAA04G006130.3.5C, BRAA09G046830.3.5C, BRAA09G051650.3.5C, BRAA05G011790.3.5C, BRAA06G029030.3.5C, BRAA01G025390.3.5C, BRAA08G006290.3.5C, BRAA09G020290.3.5C, BRAA03G052860.3.5C, BRAA01G015430.3.5C, BRAA07G010240.3.5C, BRAA09G041680.3.5C, BRAA10G010630.3.5C, BRAA07G036670.3.5C, BRAA02G007230.3.5C, BRAA08G027150.3.5C, BRAA10G003400.3.5C, BRAA10G020370.3.5C, BRAA06G033920.3.5C, BRAA02G008920.3.5C, BRAA02G030080.3.5C, BRAA03G004660.3.5C, BRAA03G018610.3.5C, BRAA09G034550.3.5C, BRAA04G005950.3.5C, BRAA04G007580.3.5C, BRAA09G047100.3.5C, BRAA04G026670.3.5C, BRAA05G018770.3.5C, BRAA08G002960.3.5C
